AGORA2 Bifidobacterium adolescentis ERR2230077: Glycolysis/gluconeogenesis
Organism: Bifidobacterium adolescentis ERR2230077
18 reactions and 15 genes.

- H2O + Salicin 6-phosphate => 2-(Hydroxymethyl)phenol + D-Glucose 6-phosphate in the cytosol. 6-phospho-beta-glucosidase (EC 3.2.1.86), no gene assigned. MetaNetX MNXR68225.
- D-Glucose 6-phosphate <=> beta-D-glucose 6-phosphate in the cytosol. alpha-D-Glucose 6-phosphate ketol-isomerase (EC 5.3.1.9), encoded by ERR2230077.contigs.RAST.CDS.995. MetaNetX MNXR69084.
- beta-D-glucose 6-phosphate <=> D-Fructose 6-phosphate in the cytosol. beta-D-Glucose 6-phosphate ketol-isomerase (EC 5.3.1.9), encoded by ERR2230077.contigs.RAST.CDS.995. MetaNetX MNXR82946.
- ATP + D-Fructose 6-phosphate => ADP + D-Fructose 1,6-bisphosphate + H+ in the cytosol. Phosphofructokinase (EC 2.7.1.11), no gene assigned. MetaNetX MNXR102507.
- D-Fructose 1,6-bisphosphate <=> Dihydroxyacetone phosphate + Glyceraldehyde 3-phosphate in the cytosol. Fructose-Bisphosphate Aldolase (EC 4.1.2.13), encoded by ERR2230077.contigs.RAST.CDS.780. Rhea 14732; KEGG R01068; MetaNetX MNXR99459.
- Dihydroxyacetone phosphate <=> Glyceraldehyde 3-phosphate in the cytosol. Triose-Phosphate Isomerase (EC 5.3.1.1), encoded by ERR2230077.contigs.RAST.CDS.1652. KEGG R01015; MetaNetX MNXR104918.
- Glyceraldehyde 3-phosphate + NAD+ + phosphate <=> 3-Phospho-D-glyceroyl phosphate + H+ + NADH in the cytosol. Glyceraldehyde-3-Phosphate Dehydrogenase (EC 1.2.1.12, 1.2.1.59), encoded by ERR2230077.contigs.RAST.CDS.570. Rhea 10303; KEGG R01061; MetaNetX MNXR100040.
- 3-Phospho-D-glycerate + ATP <=> 3-Phospho-D-glyceroyl phosphate + ADP in the cytosol. Phosphoglycerate Kinase (EC 2.7.2.3), encoded by ERR2230077.contigs.RAST.CDS.1653. Rhea 14804; KEGG R01512; MetaNetX MNXR102538.
- D-Glucose 6-phosphate <=> D-Fructose 6-phosphate in the cytosol. Glucose-6-Phosphate Isomerase (EC 5.3.1.9), encoded by ERR2230077.contigs.RAST.CDS.995. MetaNetX MNXR102535.
- D-Glucose 1-phosphate <=> D-Glucose 6-phosphate in the cytosol. Phosphoglucomutase (EC 5.4.2.2, 5.4.2.5, 5.4.2.8), encoded by ERR2230077.contigs.RAST.CDS.1124 or ERR2230077.contigs.RAST.CDS.1471. KEGG R08639; MetaNetX MNXR102548.
- Ethanol + NAD+ <=> Acetaldehyde + H+ + NADH in the cytosol. alcohol dehydrogenase (ethanol) (EC 1.1.1.1, 1.1.1.71), encoded by ERR2230077.contigs.RAST.CDS.217 or ERR2230077.contigs.RAST.CDS.1078. Rhea 25293; KEGG R00754; MetaNetX MNXR95725.
- D-Glycerate 2-phosphate <=> H2O + Phosphoenolpyruvate in the cytosol. Enolase (EC 4.2.1.11), encoded by ERR2230077.contigs.RAST.CDS.1453. Rhea 10167; KEGG R00658; MetaNetX MNXR97932.
- ADP + H+ + Phosphoenolpyruvate => ATP + Pyruvate in the cytosol. Pyruvate Kinase (EC 2.7.1.40), encoded by ERR2230077.contigs.RAST.CDS.1486. Rhea 18160; KEGG R00200; MetaNetX MNXR103371.
- L-lactate + NAD+ <=> H+ + NADH + Pyruvate in the cytosol. L-Lactate Dehydrogenase (EC 1.1.1.27), encoded by ERR2230077.contigs.RAST.CDS.533. Rhea 23447; KEGG R00703; MetaNetX MNXR101040.
- ATP + D-Glucose 1-phosphate + H+ => ADP alpha-D-glucoside(2-) + Diphosphate in the cytosol. glucose-1-phosphate adenylyltransferase (EC 2.7.7.27), encoded by unknown gene and ERR2230077.contigs.RAST.CDS.1527. MetaNetX MNXR33815.
- ATP + D-glucose => ADP + D-Glucose 6-phosphate + H+ in the cytosol. Hexokinase (D-Glucose:ATP) (EC 2.7.1.1, 2.7.1.2), no gene assigned. Rhea 17828; KEGG R00299; MetaNetX MNXR100612.
- dihydrolipoamide + NAD+ => H+ + lipoamide + NADH in the cytosol. pyruvate dehydrogenase (dihydrolipoamide dehydrogenase) (EC 1.8.1.4), encoded by ERR2230077.contigs.RAST.CDS.1767. MetaNetX MNXR55548.
- D-Glycerate 2-phosphate <=> 3-Phospho-D-glycerate in the cytosol. Phosphoglycerate Mutase (EC 5.4.2.1, 5.4.2.11, 5.4.2.12), encoded by ERR2230077.contigs.RAST.CDS.1137. Rhea 15904; KEGG R01518; MetaNetX MNXR102547.